1,4-dihydroxy-2-naphthoate biosynthesis in Actinokineospora auranticolor

Class: Quinol/quinone metabolism. Proteins placed by automatic annotation (unreviewed entries).

Sub-pathway: 1,4-dihydroxy-2-naphthoate from chorismate
Step 2 of 7: 2-succinyl-5-enolpyruvyl-6-hydroxy-3-cyclohexene-1-carboxylic-acid synthase (EC 2.2.1.9). Genes: menD (CLV40_10349, A0A2S6GW67)
  isochorismate + 2-oxoglutarate + H(+) = 5-enolpyruvoyl-6-hydroxy-2-succinyl-cyclohex-3-ene-1-carboxylate + CO2 [RHEA:25593]
Step 4 of 7: o-succinylbenzoate synthase (EC 4.2.1.113). Genes: menC (CLV40_102464, A0A2S6GZ87)
  (1R,6R)-6-hydroxy-2-succinyl-cyclohexa-2,4-diene-1-carboxylate = 2-succinylbenzoate + H2O [RHEA:10196]
Step 6 of 7: 1,4-dihydroxy-2-naphthoyl-CoA synthase (EC 4.1.3.36). Genes: menB (CLV40_10347, A0A2S6GWA5)
  2-succinylbenzoyl-CoA + H(+) = 1,4-dihydroxy-2-naphthoyl-CoA + H2O [RHEA:26562]

Not placed at a step:
Other members. Genes: CLV40_11778 (A0A2S6GHZ2)
